One subsystem of EMBL GEMs Shewanella benthica KT99, a genome-scale metabolic model of Shewanella benthica KT99: 10 reactions and 11 genes.
The model file names no subsystems; reactions are grouped by the subsystem or pathway that their identifiers have in BiGG, VMH, KEGG or MetaCyc, so a group may be only a fragment of its pathway.

1. 4-(2-Aminoethyl)-1,2-benzenediol:oxygen oxidoreductase(deaminating)(flavin-containing), EC 1.4.99.4
   Dopamine + H2O + O2 -> 3,4-Dihydroxyphenylacetaldehyde + Hydrogen peroxide + Ammonium  (periplasm)

2. Carbamate kinase, EC 2.7.2.2
   ATP + CO2 + Ammonium <-> ADP + Carbamoyl phosphate + 2 H+  (cytosol)
   Genes: WP_040571640.1

3. Nitrous oxide reductase (nadh), EC 1.7.99.6
   H+ + Nitrous oxide + Nicotinamide adenine dinucleotide - reduced -> H2O + Nicotinamide adenine dinucleotide + Nitrogen  (cytosol)
   Genes: WP_005499639.1

4. Nitrate reductase (Ubiquinol-8)
   Ubiquinol-8 [cytosol] + Nitrate [periplasm] -> Ubiquinone-8 [cytosol] + H2O [periplasm] + Nitrite [periplasm]
   Genes: WP_005500077.1 and WP_005500079.1 and WP_005500081.1

5. Nitrite Reductase (Ubiquinole-8, periplasm)
   3 Ubiquinol-8 [cytosol] + 2 H+ [periplasm] + Nitrite [periplasm] -> 3 Ubiquinone-8 [cytosol] + 2 H2O [periplasm] + Ammonium [periplasm]
   Genes: WP_005495818.1 and WP_005495820.1 and WP_040572032.1 and WP_083804790.1

6. Nitrite Reductase (Menaquinole-8, periplasm)
   3 Menaquinol 8 [cytosol] + 2 H+ [periplasm] + Nitrite [periplasm] -> 3 Menaquinone 8 [cytosol] + 2 H2O [periplasm] + Ammonium [periplasm]
   Genes: WP_005495818.1 and WP_005495820.1 and WP_040572032.1 and WP_083804790.1

7. Nitrate reductase (Menaquinol-8) (periplasm), EC 1.7.99.4
   Menaquinol 8 [cytosol] + Nitrate [periplasm] -> Menaquinone 8 [cytosol] + H2O [periplasm] + Nitrite [periplasm]
   Genes: WP_005500077.1 and WP_005500079.1 and WP_005500081.1

8. Nitric oxide dioxygenase, EC 1.14.12.17
   Nicotinamide adenine dinucleotide - reduced + 2 Nitric oxide + 2 O2 -> H+ + Nicotinamide adenine dinucleotide + 2 Nitrate  (cytosol)
   Genes: WP_005499006.1

9. Ferredoxin-nitrate reductase, EC 1.7.7.2
   2 H+ + Nitrate + 2 Reduced ferredoxin -> H2O + Nitrite + 2 Oxidized ferredoxin  (cytosol)
   Genes: WP_005502705.1

10. Nitric oxide dioxygenase, EC 1.14.12.17
   Nicotinamide adenine dinucleotide phosphate - reduced + 2 Nitric oxide + 2 O2 -> H+ + Nicotinamide adenine dinucleotide phosphate + 2 Nitrate  (cytosol)
   Genes: WP_005499006.1

Genes: WP_040571640.1, WP_005499639.1, WP_005502705.1, WP_005500077.1, WP_005500079.1, WP_005500081.1, WP_005499006.1, WP_005495818.1, WP_005495820.1, WP_040572032.1, WP_083804790.1

Subsystem: Nitrogen metabolism